AGORA2 Butyrivibrio crossotus DSM 2876: Exchange/demand reaction
Organism: Butyrivibrio crossotus DSM 2876
105 reactions and 110 genes.

reaction | equation | compartment | EC | gene rule | PMID
DM_atp_c_: Demand for ATP, Cytosolic | ATP + H2O => ADP + H+ + phosphate | cytosol | - | - | -
dreplication: DNA replication | => DNA replication | cytosol | - | 511680.4.peg.1326 or 511680.4.peg.1601 or 511680.4.peg.1616 or (511680.4.peg.1642 and 511680.4.peg.1643) or 511680.4.peg.1669 or 511680.4.peg.181 or 511680.4.peg.1880 or 511680.4.peg.1902 or 511680.4.peg.1948 or 511680.4.peg.2349 or (511680.4.peg.273 and 511680.4.peg.643) or 511680.4.peg.325 or (511680.4.peg.356 and 511680.4.peg.357) or (511680.4.peg.41 and 511680.4.peg.716) or (511680.4.peg.683 and 511680.4.peg.684 and 511680.4.peg.687 and 511680.4.peg.688) or 511680.4.peg.824 or (511680.4.peg.855 and 511680.4.peg.859) | -
pbiosynthesis: Protein biosynthesis | => Protein biosynthesis | cytosol | - | 511680.4.peg.1066 and 511680.4.peg.1067 and 511680.4.peg.1068 and 511680.4.peg.1069 and 511680.4.peg.1157 and 511680.4.peg.1158 and 511680.4.peg.1163 and 511680.4.peg.1165 and 511680.4.peg.1166 and 511680.4.peg.1167 and 511680.4.peg.1168 and 511680.4.peg.1175 and 511680.4.peg.1176 and 511680.4.peg.1177 and 511680.4.peg.1178 and 511680.4.peg.1179 and 511680.4.peg.1180 and 511680.4.peg.1181 and 511680.4.peg.1182 and 511680.4.peg.1183 and 511680.4.peg.1184 and 511680.4.peg.1185 and 511680.4.peg.1186 and 511680.4.peg.1187 and 511680.4.peg.1188 and 511680.4.peg.1189 and 511680.4.peg.1190 and 511680.4.peg.1191 and 511680.4.peg.1192 and 511680.4.peg.1193 and 511680.4.peg.1194 and 511680.4.peg.1195 and 511680.4.peg.127 and 511680.4.peg.129 and 511680.4.peg.1314 and 511680.4.peg.1471 and 511680.4.peg.152 and 511680.4.peg.1554 and 511680.4.peg.1555 and 511680.4.peg.1659 and 511680.4.peg.1667 and 511680.4.peg.1737 and 511680.4.peg.1738 and 511680.4.peg.1759 and 511680.4.peg.1760 and 511680.4.peg.1784 and 511680.4.peg.1905 and 511680.4.peg.1998 and 511680.4.peg.2068 and 511680.4.peg.230 and 511680.4.peg.27 and 511680.4.peg.278 and 511680.4.peg.323 and 511680.4.peg.34 and 511680.4.peg.377 and 511680.4.peg.412 and 511680.4.peg.413 and 511680.4.peg.416 and 511680.4.peg.417 and 511680.4.peg.418 and 511680.4.peg.422 and 511680.4.peg.45 and 511680.4.peg.668 and 511680.4.peg.682 and 511680.4.peg.749 and 511680.4.peg.774 and 511680.4.peg.787 and 511680.4.peg.832 and 511680.4.peg.856 and 511680.4.peg.858 and 511680.4.peg.860 and 511680.4.peg.916 and 511680.4.peg.917 and 511680.4.peg.938 and 511680.4.peg.956 | -
rtranscription: RNA transcription | => RNA transcription | cytosol | - | 511680.4.peg.1164 and 511680.4.peg.1463 and 511680.4.peg.1615 and 511680.4.peg.31 and 511680.4.peg.414 and 511680.4.peg.415 and 511680.4.peg.42 and 511680.4.peg.681 and 511680.4.peg.710 and 511680.4.peg.786 | -
Boundary reactions, cytosol, leaves the system: Sodium; Biotin; 5-Deoxyadenosine; teichuronic acid (GlcA + GalNac, 45 repeating unit).
Boundary reactions, cytosol, both ways: 4,5-dihydroxy-2,3-pentanedione; Produced biomass; Sulfur.
Boundary reactions, extracellular space, both ways: 7-Aminoclonazepam; chenodeoxycholate; Valeric Acid; Tyr-194 of apo-glycogenin protein (primer for glycogen synthesis); Acetate; Acetaldehyde; L-alanine; 7-Amino Nitrozepam; L-arabinose; Arsenobetaine; L-asparagine; arsenite; arsenate; Biotin; Butyrate; calcium(2+); Cadmium; Chloramphenicol; Cholate; Chloride; Carbon dioxide; Co2+; Cu2+; L-cysteine; Clonazepam; Dextrin; Gemcitabine; 2,2-Difluorodeoxyuridine; glycochenodeoxycholate; 2-deoxy-D-ribose; Ethanol; Fe2+; Fe3+; Formate; D-Fructose; D-Galactose; glycocholate; D-glucose; L-glutamate; Glycine; glycine betaine; Glycerol 3-phosphate; glycogen, structure 2 (glycogenin-1,6-{7[1,4-Glc], 4[1,4-Glc]}); glycogen, structure 4 (glycogenin-1,6-{2[1,4-Glc], [1,4-Glc]}); glycogen, structure 5 (glycogenin-2[1,4-Glc]); proton; Water; Hg2+; L-histidine; Hypoxanthine; L-isoleucine; potassium; D-lactate; L-lactate; Lactulose; L-leucine; Maltose; Maltohexaose; maltotriose; D-Methionine; L-methionine; L-Methionine Sulfoxide; magnesium; Mn2+; Sodium; Nitrosochloramphenicol; Ammonium; NMN; Nitrate; Nitrazepam, Benzalin, Neozepam; O2; Lead; hydrogenphosphate; (R)-Pantothenate; L-proline; Putrescine; Pyridoxamine; Pyridoxal; Pyridoxine; D-ribose; Riboflavin; sulfate; Spermidine; starch, structure 1 (1,6-{7[1,4-Glc], 4[1,4-Glc]}); starch, structure 2 (1,6-{2[1,4-Glc], [1,4-Glc]}); Taurine; taurocholate; taurochenodeoxycholate; L-tryptophan; uracil; L-valine; Xanthine; aldehydo-D-xylose; Zinc.